Organism: Triticum aestivum
Source: MapMan bin assignment (PLAZA 5.0)

Genes assigned to this bin (3):
- LOC123106003 (dihydrodipicolinate reductase-like protein CRR1, chloroplastic)
- LOC123099055 (dihydrodipicolinate reductase-like protein CRR1, chloroplastic)
- LOC123093833 (dihydrodipicolinate reductase-like protein CRR1, chloroplastic)

MapMan bin: Photosynthesis > photophosphorylation > chlororespiration > NADH dehydrogenase-like (NDH) complex > assembly and maintenance > assembly factor (CRR1)
Identifier: 1.1.8.1.6.3
Parent bin: Photosynthesis > photophosphorylation > chlororespiration > NADH dehydrogenase-like (NDH) complex > assembly and maintenance
